Carbon fixation pathways in prokaryotes - Hymenobacter sp. PAMC 26628
KEGG pathway hyz00720
Organism: Hymenobacter sp. PAMC 26628 (Prokaryotes > Bacteria > Bacteroidota > Hymenobacter)
Projected from a reference pathway through KEGG orthologs, so not all of it need apply to this organism.
Class: Metabolism > Energy metabolism

Reductive citrate cycle (Arnon-Buchanan cycle) (module M00173, partly present)
Step 1: Acetyl-CoA => Pyruvate. Reaction R01196 or R10866. No gene is listed for this step.
Step 2: Pyruvate => Phosphoenolpyruvate. Reaction R00199 or R00206. No gene is listed for this step.
Step 3: Phosphoenolpyruvate => Oxaloacetate. Reaction R00345. No gene is listed for this step.
Alternative to steps 2-3: Pyruvate => Oxaloacetate. ATP + Pyruvate + HCO3- <=> ADP + Orthophosphate + Oxaloacetate (R00344, EC 6.4.1.1). Catalysed by pyruvate carboxylase: AXW84_12245.
Step 4: Oxaloacetate => (S)-Malate. (S)-Malate + NAD+ <=> Oxaloacetate + NADH + H+ (R00342, EC 1.1.1.37). Catalysed by malate dehydrogenase: AXW84_04845.
Step 5: (S)-Malate <=> Fumarate. (S)-Malate <=> Fumarate + H2O (R01082, EC 4.2.1.2). Catalysed by fumarate hydratase, class II: fumC (AXW84_20835).
Step 6: Fumarate <=> Succinate. Quinone + Succinate <=> Hydroquinone + Fumarate (R02164, EC 1.3.5.1). Catalysed by succinate dehydrogenase flavoprotein subunit: sdhA (AXW84_06350); succinate dehydrogenase iron-sulfur subunit: AXW84_06345.
Step 7: Succinate => Succinyl-CoA. ATP + Succinate + CoA <=> ADP + Orthophosphate + Succinyl-CoA (R00405, EC 6.2.1.5). Catalysed by succinyl-CoA synthetase alpha subunit: AXW84_03625; succinyl-CoA synthetase beta subunit: sucC (AXW84_06545).
Step 8: Succinyl-CoA => 2-Oxoglutarate. Reaction R01197. No gene is listed for this step.
Step 9: 2-Oxoglutarate => Isocitrate. Isocitrate + NADP+ <=> 2-Oxoglutarate + CO2 + NADPH + H+ (R00267, EC 1.1.1.42). Catalysed by isocitrate dehydrogenase: AXW84_03495, AXW84_09360.
Step 10: Isocitrate => cis-Aconitate. Isocitrate <=> cis-Aconitate + H2O (R01900, EC 4.2.1.3). Catalysed by aconitate hydratase A / 2-methylisocitrate dehydratase: AXW84_06410.
Step 11: cis-Aconitate => Citrate. Citrate <=> cis-Aconitate + H2O (R01325, EC 4.2.1.3). Catalysed by aconitate hydratase A / 2-methylisocitrate dehydratase: AXW84_06410.
Step 12: Citrate => (3S)-Citryl-CoA. Reaction R01322. No gene is listed for this step.
Step 13: (3S)-Citryl-CoA => Oxaloacetate + Acetyl-CoA. Reaction R00354. No gene is listed for this step.

Further reactions
Acetyl-CoA => Malonyl-CoA. ATP + Acetyl-CoA + HCO3- <=> ADP + Orthophosphate + Malonyl-CoA (R00742, EC 6.4.1.2). Catalysed by acetyl-CoA carboxylase, biotin carboxylase subunit: AXW84_09440, AXW84_10180; acetyl-CoA carboxylase carboxyl transferase subunit alpha: AXW84_11130; acetyl-CoA carboxylase biotin carboxyl carrier protein: AXW84_10175.
(S)-Methylmalonyl-CoA => (R)-Methylmalonyl-CoA. (R)-Methylmalonyl-CoA <=> (S)-Methylmalonyl-CoA (R02765, EC 5.1.99.1). Catalysed by methylmalonyl-CoA/ethylmalonyl-CoA epimerase: AXW84_13610.
(R)-Methylmalonyl-CoA <=> Succinyl-CoA (R00833, EC 5.4.99.2). Catalysed by methylmalonyl-CoA mutase: AXW84_16250, AXW84_16260.
Acetoacetyl-CoA => Acetyl-CoA. 2 Acetyl-CoA <=> CoA + Acetoacetyl-CoA (R00238, EC 2.3.1.9). Catalysed by acetyl-CoA C-acetyltransferase: AXW84_07975.
Formate + Tetrahydrofolate => 10-Formyltetrahydrofolate. Tetrahydrofolate + Formate + ATP <=> ADP + Orthophosphate + 10-Formyltetrahydrofolate (R00943, EC 6.3.4.3). Catalysed by formate--tetrahydrofolate ligase: AXW84_22165.
10-Formyltetrahydrofolate => 5,10-Methenyltetrahydrofolate. 5,10-Methenyltetrahydrofolate + H2O <=> 10-Formyltetrahydrofolate + H+ (R01655, EC 3.5.4.9). Catalysed by methylenetetrahydrofolate dehydrogenase (NADP+) / methenyltetrahydrofolate cyclohydrolase: AXW84_08220.
5,10-Methenyltetrahydrofolate => 5,10-Methylenetetrahydrofolate. 5,10-Methylenetetrahydrofolate + NADP+ <=> 5,10-Methenyltetrahydrofolate + NADPH (R01220, EC 1.5.1.5). Catalysed by methylenetetrahydrofolate dehydrogenase (NADP+) / methenyltetrahydrofolate cyclohydrolase: AXW84_08220.
5,10-Methylenetetrahydrofolate => 5-Methyltetrahydrofolate. 5-Methyltetrahydrofolate + NAD+ <=> 5,10-Methylenetetrahydrofolate + NADH + H+ (R07168, EC 1.5.1.54). Catalysed by methylenetetrahydrofolate reductase (NADH): AXW84_00460.
Acetyl phosphate <=> Acetate. ATP + Acetate <=> ADP + Acetyl phosphate (R00315, EC 2.7.2.1). Catalysed by acetate kinase: AXW84_11610.
Acetate => Acetyl-CoA. ATP + Acetate + CoA <=> AMP + Diphosphate + Acetyl-CoA (R00235, EC 6.2.1.1). Catalysed by acetyl-CoA synthetase: AXW84_08885.
